cuticular wax biosynthesis

Organism: Oropetium thomaeum
Source: OthomaeumCyc enzyme list, placed on PMN pathways by enzyme name (computationally predicted pathway/genome database)

Identifier: PWY-282
Pathway class: Epidermal Structures; Fatty Acid and Lipid Biosynthesis
Linked pathways: a very-long-chain fatty acyl-CoA -> very long chain fatty acid biosynthesis I
Evidence in the reference record: experimental
References: PMID 10330468, 16980563, 18621978, 17905869

Summary (from the reference record of this pathway):
Above-ground epidermal surfaces of vascular plants are covered by a lipophilic layer known as the cuticle. Plant cuticles are composed of cutin (cutin biosynthesis) and cuticular wax. The major components of cuticular wax are very long chain fatty acids (chain length is greater than 18 carbon) and very long chain fatty acid derived aldehydes, alkanes, secondary alcohols, ketones, primary alcohols, and wax esters. The composition of cuticular wax varies among species and even within species in different tissues and at different developmental stages.

Steps:
1. a very-long-chain fatty acyl-CoA + NADPH + H+ => a very-long-chain fatty aldehyde + coenzyme A + NADP+ (EC 1.2.1; RXN-1021)
   no enzyme is linked to this step in the database
2. a very-long-chain fatty aldehyde => an alkane + carbon monoxide (EC 4.1.99.5; RXN-1025)
   enzyme: fatty aldehyde decarbonylase, encoded by Oropetium_20150105_05843, Oropetium_20150105_12091, Oropetium_20150105_05841, Oropetium_20150105_05842, Oropetium_20150105_15729, Oropetium_20150105_18379, Oropetium_20150105_19900, Oropetium_20150105_19901, Oropetium_20150105_04611, Oropetium_20150105_02791
3. an alkane => a secondary alcohol (RXN-1022)
   no enzyme is linked to this step in the database
4. a secondary alcohol + an oxidized electron carrier => a ketone + a reduced two electron carrier (EC 1.1.99; RXN-1023)
   no enzyme is linked to this step in the database
5. a very-long-chain fatty acyl-CoA + 2 NADPH + 2 H+ => a very-long-chain fatty alcohol + 2 NADP+ + coenzyme A (EC 1.2.1; RXNQT-4192)
   no enzyme is linked to this step in the database
6. a very-long-chain fatty alcohol + a long-chain fatty acyl-CoA => a wax ester + coenzyme A (EC 2.3.1.75; RXNQT-4193)
   no enzyme is linked to this step in the database

Genes (10): Oropetium_20150105_05843, Oropetium_20150105_12091, Oropetium_20150105_05841, Oropetium_20150105_05842, Oropetium_20150105_15729, Oropetium_20150105_18379, Oropetium_20150105_19900, Oropetium_20150105_19901, Oropetium_20150105_04611, Oropetium_20150105_02791
